Organism: Oryza sativa japonica
Source: OryzaCyc PMN 17 (computationally predicted pathway/genome database)

Reaction steps:
1. (2E,6E)-farnesyl pyrophosphate => β-selinene + pyrophosphate (EC 4.2.3.66)
   enzyme: beta-selinene cyclase, encoded by Os03g0361700, Os04g0345400, Os03g0361600
2. (2E,6E)-farnesyl pyrophosphate => α-selinene + pyrophosphate (EC 4.2.3.198)
   no enzyme is linked to this step in the database

Genes (3): Os03g0361700, Os04g0345400, Os03g0361600

Pathway name: selinene biosynthesis

Identifier: PWY-6294
Pathway class: Sesquiterpenoid Biosynthesis
Linked pathways: (2E,6E)-farnesyl pyrophosphate -> trans, trans-farnesyl pyrophosphate biosynthesis

Summary:
Supporting evidence for this pathway in Oryza sativa Japonica Group: Enzyme(s) that catalyzes one or more of the key reactions in this pathway were predicted in Oryza sativa Japonica Group. Summary from MetaCyc: Selinene is a cyclic sesquiterpene and several stereo isomeric forms are availble in plants. It forms a major component in celery oil. α-selinene, β-selinene, 7-epi-, 6-epi selinene are some of the forms that have been isolated and synthesized. The autooxidation of β-selinene is known to posses antimalarial properties. The biotransformation of this compound has been studied with the use of a plant fungus Glomerula cingulate.
